Path2Models BMID000000141763: Sesquiterpenoid and triterpenoid biosynthesis
Organism: Leishmania major strain Friedlin
3 reactions and 3 genes.
The model assigns no subsystems; reactions are grouped by the KEGG pathway of their KEGG reaction, so a group may be only a fragment of its pathway. Arrows are two-way because the pipeline did not curate directions.

- 2 Farnesyl diphosphate <=> diphosphate(3-) + presqualene diphosphate in the intracellular. farnesyl-diphosphate:farnesyl-diphosphate farnesyltransferase (EC 2.5.1.-, 2.5.1.103, 2.5.1.21, 2.5.1.96), encoded by LMJF_31_2940.
- H(+) + presqualene diphosphate + NADPH <=> diphosphate(3-) + squalene + NADP(+) in the intracellular. presqualene-diphosphate diphosphate-lyase (reducing, squalene-forming) (EC 1.3.1.-, 1.3.1.96, 2.5.1.21), encoded by LMJF_31_2940 or MetaCyc_G3IU_2580_MONOMER.
- H(+) + squalene + dioxygen + NADPH <=> (S)-2,3-epoxysqualene + H2O + NADP(+) in the intracellular. squalene,NADPH:oxygen oxidoreductase (2,3-epoxidizing) (EC 1.14.13.132, 1.14.99.7), encoded by LMJF_13_1620.